L-cysteine biosynthesis in Morchella conica CCBAS932

Class: Amino-acid biosynthesis. Proteins placed by automatic annotation (unreviewed entries).

Sub-pathway: L-cysteine from L-homocysteine and L-serine
Step 1 of 2: cystathionine beta-synthase (EC 4.2.1.22). Genes: P167DRAFT_524044 (A0A3N4KMP1)
  L-homocysteine + L-serine = L,L-cystathionine + H2O [RHEA:10112]
